AGORA2 Barnesiella intestinihominis ERR1203957: Nucleotide salvage pathway
Organism: Barnesiella intestinihominis ERR1203957
4 reactions and 3 genes.

1. Adenine Phosphoribosyltransferase (ADPT), EC 2.4.2.7, 2.4.2.8
   Adenine + 5-Phospho-alpha-D-ribose 1-diphosphate -> AMP + Diphosphate  (cytosol)
   Genes: ERR1203957.contigs.RAST.CDS.1364

2. Guanine Phosphoribosyltransferase (GUAPRT), EC 2.4.2.22, 2.4.2.7, 2.4.2.8
   Guanine + 5-Phospho-alpha-D-ribose 1-diphosphate -> GMP + Diphosphate  (cytosol)
   Genes: ERR1203957.contigs.RAST.CDS.141

3. Hypoxanthine Phosphoribosyltransferase (Hypoxanthine) (HXPRT), EC 2.4.2.8
   Hypoxanthine + 5-Phospho-alpha-D-ribose 1-diphosphate -> IMP + Diphosphate  (cytosol)
   Genes: ERR1203957.contigs.RAST.CDS.141

4. uracil phosphoribosyltransferase (UPPRT), EC 2.4.2.9
   5-Phospho-alpha-D-ribose 1-diphosphate + uracil -> Diphosphate + UMP  (cytosol)
   Genes: unknown gene and ERR1203957.contigs.RAST.CDS.1461